Organism: Homo sapiens

Predicted complexes listed under this subunit:
- [this subunit], LMLN [hu.MAP3]
- [this subunit], HOXD13 [hu.MAP3]
- [this subunit], HOXD13, LMLN [hu.MAP3]
- [this subunit], HOXD13, PIP4P2 [hu.MAP3]

Subunit: F9